# misc > oxygenases

Organism: Eucalyptus grandis
Source: MapMan bin assignment (MapMan 3, Phytozome 201)

Genes assigned to this bin (4):
LOC104433166, LOC104430235, LOC104425827, LOC104422754

Identifier: 26.14
Parent bin: misc
